Organism: Elaeis guineensis
Source: MapMan bin assignment (PLAZA 5.0)

Genes assigned to this bin (2):
- p5.00_sc00191_p0018
- p5.00_sc00191_p0019

MapMan bin: Phytohormone action > jasmonic acid > biosynthesis > OPC-8:CoA synthetase (ACS)
Identifier: 11.7.1.7
Parent bin: Phytohormone action > jasmonic acid > biosynthesis
